RNA biosynthesis > transcriptional co-regulation
Solanum tuberosum, MapMan bin assignment (Mercator4 v7, UniTato)

Identifier: 14.6
Parent bin: RNA biosynthesis
Child terms with annotated genes: RNA biosynthesis > transcriptional co-regulation > JAZ-TPR transcriptional repressor complexes (24); RNA biosynthesis > transcriptional co-regulation > bridging activity of transcription factor to chromatin remodeling (19); RNA biosynthesis > transcriptional co-regulation > OVATE transcriptional co-regulator *(OFP) (27); RNA biosynthesis > transcriptional co-regulation > PIRIN transcriptional co-regulator *(PRN1) (4); RNA biosynthesis > transcriptional co-regulation > transcriptional co-regulator *(MBF1) (5); RNA biosynthesis > transcriptional co-regulation > transcriptional co-regulator *(TIFY) (1); RNA biosynthesis > transcriptional co-regulation > PPD-KIX transcriptional co-regulator complex (4); RNA biosynthesis > transcriptional co-regulation > LEUNIG-SEUSS transcriptional repressor complex (10); RNA biosynthesis > transcriptional co-regulation > transcriptional co-regulator *(RPGE1/2/3) (5); RNA biosynthesis > transcriptional co-regulation > transcriptional co-regulator *(GIR1/2) (5)

RNA biosynthesis > transcriptional co-regulation > JAZ-TPR transcriptional repressor complexes (24):
Soltu.DM.08G007150 Soltu.DM.08G021760 Soltu.DM.08G007190 Soltu.DM.07G012950 Soltu.DM.12G008980 Soltu.DM.06G024860 Soltu.DM.08G007160 Soltu.DM.08G007130 Soltu.DM.05G012690 Soltu.DM.01G000760 Soltu.DM.05G013270 Soltu.DM.08G007110 Soltu.DM.08G007100 Soltu.DM.03G030810 Soltu.DM.12G026270 Soltu.DM.03G031570 Soltu.DM.03G036980 Soltu.DM.01G007200 Soltu.DM.05G013260 Soltu.DM.03G032770 Soltu.DM.07G020420 Soltu.DM.01G039780 Soltu.DM.01G042530 Soltu.DM.07G003470

RNA biosynthesis > transcriptional co-regulation > bridging activity of transcription factor to chromatin remodeling (19):
Soltu.DM.05G024560 Soltu.DM.05G013410 Soltu.DM.01G000200 Soltu.DM.07G013080 Soltu.DM.07G013070 Soltu.DM.11G019230 Soltu.DM.12G028350 Soltu.DM.06G030010 Soltu.DM.04G004020 Soltu.DM.11G021180 Sotub05g019070 Soltu.DM.07G015770 Soltu.DM.01G027190 Soltu.DM.04G003730 Soltu.DM.01G000210 Soltu.DM.07G019360 Sotub07g016350 Sotub07g026850 Soltu.DM.07G013110

RNA biosynthesis > transcriptional co-regulation > OVATE transcriptional co-regulator *(OFP) (27):
Soltu.DM.09G024410, Soltu.DM.08G017300, Soltu.DM.03G004280, Soltu.DM.11G022190, Soltu.DM.10G016020, Soltu.DM.10G015990, Soltu.DM.05G025790, PGSC0003DMG400045504, Soltu.DM.07G021060, Soltu.DM.09G019920, Soltu.DM.09G010420, Soltu.DM.11G006960, Soltu.DM.04G035160, Soltu.DM.01G003190, Soltu.DM.10G025310, Soltu.DM.10G025290, Soltu.DM.02G025370, Soltu.DM.06G029410, Soltu.DM.02G015160, Soltu.DM.02G001920, Soltu.DM.01G003200, Soltu.DM.06G032770, Soltu.DM.10G025280, Soltu.DM.10G025300, Soltu.DM.03G034770,
Soltu.DM.06G028370, Soltu.DM.12G024960

RNA biosynthesis > transcriptional co-regulation > PIRIN transcriptional co-regulator *(PRN1) (4):
Soltu.DM.07G026860, Soltu.DM.09G031320, Soltu.DM.09G031340, Soltu.DM.12G021340

RNA biosynthesis > transcriptional co-regulation > transcriptional co-regulator *(MBF1) (5):
Soltu.DM.10G002990, Soltu.DM.01G043930, Soltu.DM.10G002940, Soltu.DM.12G030120, Soltu.DM.07G023530

RNA biosynthesis > transcriptional co-regulation > transcriptional co-regulator *(TIFY) (1):
- Soltu.DM.06G019740

RNA biosynthesis > transcriptional co-regulation > PPD-KIX transcriptional co-regulator complex (4):
- Soltu.DM.06G034530
- Soltu.DM.07G003520
- Soltu.DM.08G011270
- Soltu.DM.09G020260

RNA biosynthesis > transcriptional co-regulation > LEUNIG-SEUSS transcriptional repressor complex (10):
Soltu.DM.06G019750, Soltu.DM.05G013620, Soltu.DM.06G016110, Soltu.DM.06G016130, Soltu.DM.09G017980, Soltu.DM.03G016860, Soltu.DM.08G001390, Soltu.DM.06G016080, Soltu.DM.11G008000, Soltu.DM.06G033810

RNA biosynthesis > transcriptional co-regulation > transcriptional co-regulator *(RPGE1/2/3) (5):
- Soltu.DM.04G007240
- Soltu.DM.05G008990
- Soltu.DM.05G025310
- Soltu.DM.09G007390
- Soltu.DM.10G023530

RNA biosynthesis > transcriptional co-regulation > transcriptional co-regulator *(GIR1/2) (5):
Soltu.DM.01G003260, Soltu.DM.01G006480, Soltu.DM.06G029380, Soltu.DM.10G025240, Soltu.DM.11G022170
